Cyanoamino acid metabolism - Lactobacillus helveticus CNRZ32
KEGG pathway lhv00460
Organism: Lactobacillus helveticus CNRZ32 (Prokaryotes > Bacteria > Bacilli > Lactobacillus)
Derived from the reference map by orthology, which does not show that the pathway is active here.
Class: Metabolism > Metabolism of other amino acids

Reactions:
L-Aspartate => L-Asparagine. ATP + L-Aspartate + Ammonia <=> AMP + Diphosphate + L-Asparagine (R00483, EC 6.3.1.1). Catalysed by aspartate--ammonia ligase: asnA (lhe_0227).
L-Asparagine => L-Aspartate. L-Asparagine + H2O <=> L-Aspartate + Ammonia (R00485, EC 3.5.1.1). Catalysed by L-asparaginase: ansA (lhe_0441).
Glycine <=> L-Serine. 5,10-Methylenetetrahydrofolate + Glycine + H2O <=> Tetrahydrofolate + L-Serine (R00945, EC 2.1.2.1). Catalysed by glycine hydroxymethyltransferase: lhe_1825.
